Pathway: Protein export - Burkholderia stabilis
KEGG pathway bstl03060
Organism: Burkholderia stabilis (Prokaryotes > Bacteria > Betaproteobacteria > Burkholderia)
Derived from the reference map by orthology, which does not show that the pathway is active here.
Class: Genetic Information Processing > Folding, sorting and degradation

Genes:
BBJ41_11565: preprotein translocase subunit SecY [K03076]
BBJ41_11395: preprotein translocase subunit SecE [K03073]
BBJ41_17695: preprotein translocase subunit SecG [K03075]
BBJ41_08640: protein-export membrane protein SecD [K03072]
BBJ41_08645: protein-export membrane protein SecF [K03074]
BBJ41_08635: preprotein translocase subunit YajC [K03210]
BBJ41_12665: membrane protein insertase YidC [K03217]
BBJ41_09500: preprotein translocase subunit SecA [K03070; EC 7.4.2.8]
BBJ41_14370: protein-export chaperone SecB [K03071]
BBJ41_09295: signal recognition particle protein [K03106; EC 3.6.5.4]
ffs (BBJ41_02855): signal recognition particle sRNA small type [K01983]
BBJ41_14715: signal recognition particle-docking protein FtsY [K03110]
tatA (BBJ41_11910): preprotein translocase subunit SecA [K03116]
tatB (BBJ41_11915): Sec-independent protein translocase TatB [K03117]
BBJ41_11920: twin arginine-targeting protein translocase TatC [K03118]
BBJ41_06475: signal peptidase I [K03100; EC 3.4.21.89]
BBJ41_16235: signal peptidase II [K03101; EC 3.4.23.36]
